MapMan bin: Protein homeostasis > ubiquitin-proteasome system > 26S proteasome > 20S core particle
Species: Zea mays
Database: MapMan bin assignment (PLAZA 5.0)
Identifier: 19.2.5.1
Parent bin: Protein homeostasis > ubiquitin-proteasome system > 26S proteasome
Child terms with annotated genes: Protein homeostasis > ubiquitin-proteasome system > 26S proteasome > 20S core particle > alpha-type components (19); Protein homeostasis > ubiquitin-proteasome system > 26S proteasome > 20S core particle > beta-type components (16)

Protein homeostasis > ubiquitin-proteasome system > 26S proteasome > 20S core particle > alpha-type components (19):
LOC100037815, LOC100191154, LOC100191224, LOC100191947, LOC100192809, LOC100193140, LOC100193583, LOC100193683, LOC100282220, LOC100282706, LOC100283094, LOC100283546, LOC100283656, LOC100283940, LOC100285986, LOC100383475, LOC103653823, LOC109939198, LOC542021

Protein homeostasis > ubiquitin-proteasome system > 26S proteasome > 20S core particle > beta-type components (16):
- Zm00001eb355470
- LOC100192865 (proteasome subunit beta type)
- LOC100280821 (uncharacterized LOC100280821)
- LOC100286342 (proteasome subunit beta type 1)
- LOC100191806 (uncharacterized LOC100191806)
- LOC100194311 (uncharacterized LOC100194311)
- LOC100282105 (uncharacterized LOC100282105)
- LOC100283485 (uncharacterized LOC100283485)
- LOC100272427 (uncharacterized LOC100272427)
- LOC100216834 (uncharacterized LOC100216834)
- LOC100283981 (proteasome subunit beta type 4)
- LOC100282158 (uncharacterized LOC100282158)
- LOC100274112 (uncharacterized LOC100274112)
- LOC100382784 (uncharacterized LOC100382784)
- LOC103632974 (proteasome subunit beta type-1)
- Zm00001eb234190
